# Coenzyme metabolism > chlorophyll metabolism > chlorophyll biosynthesis > de novo phytyl-diphosphate biosynthesis

Organism: Medicago truncatula
Source: MapMan bin assignment (PLAZA 5.0)

Coenzyme metabolism > chlorophyll metabolism > chlorophyll biosynthesis > de novo phytyl-diphosphate biosynthesis > geranylgeranyl reductase (CHLP) (1):
- Medtr5g087700

Identifier: 7.13.1.8
Parent bin: Coenzyme metabolism > chlorophyll metabolism > chlorophyll biosynthesis
Child terms with annotated genes: Coenzyme metabolism > chlorophyll metabolism > chlorophyll biosynthesis > de novo phytyl-diphosphate biosynthesis > geranylgeranyl reductase (CHLP) (1)
